musk
Organism: Xenopus tropicalis

Ligands in cell-cell communication lists:
- agrn: listed by ConnectomeDB2025; inferred from the human pair; PMID 8653787
- bmp4: listed by ConnectomeDB2025; inferred from the human pair; PMID 27601729
- colq: listed by ConnectomeDB2025; inferred from the human pair; PMID 15159418
- wnt11 (Protein Wnt-11): listed by ConnectomeDB2025; inferred from the human pair; PMID 22309736
- wnt9a: listed by ConnectomeDB2025; inferred from the human pair; PMID 22309736